# DNA replication - Shewanella halifaxensis
KEGG pathway shl03030
Organism: Shewanella halifaxensis (Prokaryotes > Bacteria > other Gammaproteobacteria > Shewanella)
The steps and any description are KEGG's general ones. This genome's genes are matched to them by orthology.
Class: Genetic Information Processing > Replication and repair

[Genes]
  Shal_1875: DNA polymerase III, epsilon subunit [K02342; EC 2.7.7.7]
  Shal_2302: DNA polymerase III, epsilon subunit [K02342; EC 2.7.7.7]
  Shal_2563: Exonuclease RNase T and DNA polymerase III [K02342; EC 2.7.7.7]
  Shal_2966: DNA polymerase III, alpha subunit [K02337; EC 2.7.7.7]
  Shal_1590: DNA polymerase III, subunits gamma and tau [K02343; EC 2.7.7.7]
  Shal_2375: DNA polymerase III, delta prime subunit [K02341; EC 2.7.7.7]
  Shal_3230: DNA polymerase III, delta subunit [K02340; EC 2.7.7.7]
  Shal_0954: DNA polymerase III chi subunit HolC [K02339; EC 2.7.7.7]
  Shal_0002: DNA polymerase III, beta subunit [K02338; EC 2.7.7.7]
  Shal_3670: replicative DNA helicase [K02314; EC 5.6.2.3]
  Shal_1005: DNA primase [K02316; EC 2.7.7.101]
  Shal_0633: single-strand binding protein [K03111]
  Shal_1874: Ribonuclease H [K03469; EC 3.1.26.4]
  Shal_2843: ribonuclease H [K03469; EC 3.1.26.4]
  Shal_2967: Ribonuclease H [K03470; EC 3.1.26.4]
  Shal_4220: DNA polymerase I [K02335; EC 2.7.7.7]
  Shal_2575: DNA ligase, NAD-dependent [K01972; EC 6.5.1.2]
